A KEGG organism pathway
Organism: Achromobacter denitrificans (Prokaryotes > Bacteria > Betaproteobacteria > Achromobacter)
Genes are placed on KEGG's reference pathway by orthology. The organism may not use every step.

[Reaction sequence 1 (genes listed for only part of it)]
1. L-Glutamate => 4-Aminobutanoate. Reaction R00261. No gene is listed for this step.
2. 4-Aminobutanoate <=> Succinate semialdehyde. 4-Aminobutanoate + 2-Oxoglutarate <=> Succinate semialdehyde + L-Glutamate (R01648, EC 2.6.1.19). Catalysed by 4-aminobutyrate aminotransferase: APT56_19870.
3. Succinate semialdehyde => Succinate. Succinate semialdehyde + NAD+ + H2O <=> Succinate + NADH + H+ (R00713, EC 1.2.1.16). Catalysed by succinate-semialdehyde dehydrogenase / glutarate-semialdehyde dehydrogenase: gabD (APT56_19875), APT56_27750. Alternatively: Succinate semialdehyde + NADP+ + H2O <=> Succinate + NADPH + H+ (R00714, EC 1.2.1.16, 1.2.1.79). Catalysed by succinate-semialdehyde dehydrogenase / glutarate-semialdehyde dehydrogenase: gabD, APT56_27750.

[Reaction sequence 2 (genes listed for only part of it)]
1. Acetyl-CoA <=> Acetoacetyl-CoA. 2 Acetyl-CoA <=> CoA + Acetoacetyl-CoA (R00238, EC 2.3.1.9). Catalysed by acetyl-CoA C-acetyltransferase: APT56_00825, APT56_11300, APT56_19020, APT56_19055, APT56_20010, APT56_21335.
2. Acetoacetyl-CoA + Acetyl-CoA => (S)-3-Hydroxy-3-methylglutaryl-CoA. Reaction R01978. No gene is listed for this step.
3. (S)-3-Hydroxy-3-methylglutaryl-CoA => Acetoacetate + Acetyl-CoA. (S)-3-Hydroxy-3-methylglutaryl-CoA <=> Acetyl-CoA + Acetoacetate (R01360, EC 4.1.3.4). Catalysed by hydroxymethylglutaryl-CoA lyase: APT56_06000, APT56_22085, APT56_25205, APT56_26530.
4. Acetoacetate <=> (R)-3-Hydroxybutanoate. (R)-3-Hydroxybutanoate + NAD+ <=> Acetoacetate + NADH + H+ (R01361, EC 1.1.1.30). Catalysed by 3-hydroxybutyrate dehydrogenase: APT56_05860, APT56_26985.
5. From the product of step 3: Acetoacetate => Acetone. Reaction R01366. No gene is listed for this step.

[Further reactions]
* Acetoacetate <=> Acetoacetyl-CoA. Succinyl-CoA + Acetoacetate <=> Succinate + Acetoacetyl-CoA (R00410, EC 2.8.3.5). Catalysed by 3-oxoacid CoA-transferase subunit A: APT56_06995.
* Succinate <=> Fumarate. Quinone + Succinate <=> Hydroquinone + Fumarate (R02164, EC 1.3.5.1). Catalysed by succinate dehydrogenase flavoprotein subunit: APT56_07170; succinate dehydrogenase iron-sulfur subunit: sdhB (APT56_07175); succinate dehydrogenase cytochrome b subunit: APT56_07160; succinate dehydrogenase membrane anchor subunit: APT56_07165.
* (R)-Malate <=> Pyruvate. (R)-Malate + NAD+ <=> Pyruvate + CO2 + NADH + H+ (R00215, EC 1.1.1.83). Catalysed by tartrate dehydrogenase/decarboxylase / D-malate dehydrogenase: APT56_09230, APT56_21160.
* Pyruvate => (S)-2-Acetolactate. (S)-2-Acetolactate + CO2 <=> 2 Pyruvate (R00226, EC 2.2.1.6). Catalysed by acetolactate synthase I/II/III large subunit: APT56_00615, APT56_04405, APT56_05875, APT56_09935, APT56_15585, APT56_22140, APT56_22235; acetolactate synthase I/III small subunit: APT56_05880.
* (R)-Acetoin <=> (R,R)-Butane-2,3-diol. (R,R)-Butane-2,3-diol + NAD+ <=> (R)-Acetoin + NADH + H+ (R02946, EC 1.1.1.4). Catalysed by alcohol / (R,R)-butanediol / aldehyde dehydrogenase: APT56_10935.
* Butanoyl-CoA => Crotonoyl-CoA. Butanoyl-CoA + FAD <=> FADH2 + Crotonoyl-CoA (R01175, EC 1.3.8.1). Catalysed by butyryl-CoA dehydrogenase: APT56_15355.
* Crotonoyl-CoA => Butanoyl-CoA. Butanoyl-CoA + NAD+ <=> Crotonoyl-CoA + NADH + H+ (R01171, EC 1.3.1.44). Catalysed by enoyl-[acyl-carrier protein] reductase / trans-2-enoyl-CoA reductase (NAD+): APT56_15060.
* Crotonoyl-CoA <=> (S)-3-Hydroxybutanoyl-CoA. (S)-3-Hydroxybutanoyl-CoA <=> Crotonoyl-CoA + H2O (R03026, EC 4.2.1.150, 4.2.1.17). Catalysed by enoyl-CoA hydratase: APT56_02135; short-chain-enoyl-CoA hydratase: APT56_11145, APT56_22095; 3-hydroxyacyl-CoA dehydrogenase / enoyl-CoA hydratase / 3-hydroxybutyryl-CoA epimerase: APT56_20015.
* (S)-3-Hydroxybutanoyl-CoA <=> Acetoacetyl-CoA. (S)-3-Hydroxybutanoyl-CoA + NAD+ <=> Acetoacetyl-CoA + NADH + H+ (R01975, EC 1.1.1.35). Catalysed by 3-hydroxyacyl-CoA dehydrogenase / enoyl-CoA hydratase / 3-hydroxybutyryl-CoA epimerase: APT56_20015; 3-hydroxyacyl-CoA dehydrogenase: APT56_16315, APT56_20025.
* (S)-3-Hydroxybutanoyl-CoA <=> Acetoacetyl-CoA. (S)-3-Hydroxybutanoyl-CoA + NADP+ <=> Acetoacetyl-CoA + NADPH + H+ (R01976, EC 1.1.1.157). Catalysed by 3-hydroxybutyryl-CoA dehydrogenase: APT56_02340, APT56_11085, APT56_25935.
* (S)-3-Hydroxybutanoyl-CoA <=> (R)-3-Hydroxybutanoyl-CoA (R03276, EC 5.1.2.3). Catalysed by 3-hydroxyacyl-CoA dehydrogenase / enoyl-CoA hydratase / 3-hydroxybutyryl-CoA epimerase: APT56_20015.
* (R)-3-Hydroxybutanoyl-CoA <=> Acetoacetyl-CoA. (R)-3-Hydroxybutanoyl-CoA + NADP+ <=> Acetoacetyl-CoA + NADPH + H+ (R01977, EC 1.1.1.36). Catalysed by acetoacetyl-CoA reductase: APT56_06170, APT56_07335, APT56_24945.
* (R)-3-Hydroxybutanoyl-CoA <=> Poly-beta-hydroxybutyrate. n (R)-3-Hydroxybutanoyl-CoA <=> Poly-beta-hydroxybutyrate + n CoA (R04254, EC 2.3.1.304). Catalysed by poly[(R)-3-hydroxyalkanoate] polymerase subunit PhaC: APT56_07330, APT56_24915.
* Poly-beta-hydroxybutyrate <=> (R)-3-((R)-3-Hydroxybutanoyloxy)butanoate. Poly-beta-hydroxybutyrate + H2O <=> Poly[(R)-3-hydroxybutanoate]x + (R)-3-((R)-3-Hydroxybutanoyloxy)butanoate (R05118, EC 3.1.1.75). Catalysed by poly(3-hydroxybutyrate) depolymerase: APT56_06655.
* Maleic acid <=> Fumarate (R01087, EC 5.2.1.1). Catalysed by maleate isomerase: APT56_02100.
* 2-Hydroxyglutarate <=> 2-Hydroxyglutaryl-CoA. Acetyl-CoA + 2-Hydroxyglutarate <=> Acetate + 2-Hydroxyglutaryl-CoA (R04000, EC 2.8.3.12). Catalysed by glutaconate CoA-transferase, subunit A: APT56_20095; glutaconate CoA-transferase, subunit B: APT56_20090.
* Succinyl-CoA <=> Succinate. Succinyl-CoA + Acetate <=> Acetyl-CoA + Succinate (R10343, EC 2.8.3.18). Catalysed by succinyl-CoA:acetate CoA-transferase: APT56_21620.

Name of this pathway: Butanoate metabolism - Achromobacter denitrificans
KEGG pathway adt00650
Class: Metabolism > Carbohydrate metabolism
